# Chagas disease - Pteronotus mesoamericanus (Parnell's mustached bat)
KEGG pathway ppam05142
Organism: Pteronotus mesoamericanus (Parnell's mustached bat) (Eukaryotes > Animals > Mammals > Chiroptera)
The steps and any description are KEGG's general ones. This genome's genes are matched to them by orthology.
Class: Human Diseases > Infectious disease: parasitic

Trypanosoma cruzi is an intracellular protozoan parasite that causes Chagas disease, also called American trypanosomiasis. The parasite life cycle involves hematophagous reduviid bugs as vectors. Once parasites enter the host body, they invade diverse host cells including cardiomyocytes. Establishment of infection depends on various parasite molecules such as cruzipain, oligopeptidase B, and trans-sialidase that activate Ca2+ signaling. Internalized parasites escape from the parasitophorous vacuole using secreted pore-forming TcTOX molecule and replicate in the cytosol. Multiplied parasites eventually lyse infected host cells and are released in the circulation. During these events, the parasites manipulate host innate immunity and elicit cardiomyocyte hypertrophy. T lymphocyte responses are also disturbed.

[Interactions and regulation (reference wiring, genes placed by orthology)]
- TLR4 indirectly activates TICAM1.
- TICAM1 indirectly induces expression of IFNB1, CCL5 and 129070257 [CCL2].
- IFNG activates IFNGR1/IFNGR2.
- IFNGR1/IFNGR2 indirectly activates NOS2.
- TNF activates TNFRSF1A.
- TNFRSF1A indirectly activates NOS2.
- The complex of TLR6 + TLR2 activates MYD88.
- MYD88 activates IRAK1/IRAK4.
- MYD88 indirectly activates NOS2.
- IRAK1/IRAK4 activates TRAF6.
- TRAF6 indirectly activates MAP2K4 and IKBKG/CHUK/IKBKB.
- TRAF6 indirectly activates MAPK3/MAPK1 and MAPK14 group (MAPK14, MAPK13, MAPK12, MAPK11) by phosphorylation.
- MAP2K4 activates MAPK9/MAPK8/MAPK10 by phosphorylation.
- MAPK9/MAPK8/MAPK10 activates FOS/JUN by phosphorylation.
- FOS/JUN induces expression of IFNB1, CCL5, 129070257 [CCL2], TNF, IL12A/IL12B, IL6, CXCL8 and 129071502 [CCL3]/129086597 [CCL3]/129086598 [CCL3].
- MAPK14 group activates FOS/JUN.
- MAPK14 group indirectly activates PPP2R1A group (PPP2R1A, PPP2R1B, PPP2R2B, PPP2R2A, PPP2R2C, PPP2R2D, PPP2CB, PPP2CA).
- PPP2R1A group inhibits IRAK1/IRAK4 by dephosphorylation.
- MAPK3/MAPK1 activates FOS/JUN.
- IKBKG/CHUK/IKBKB phosphorylates NFKBIA.
- NFKBIA dissociates from NFKB1/RELA.
- NFKB1/RELA activates PPP2R1A group.
- NFKB1/RELA induces expression of IL1B.
- TLR9 activates MYD88.
- CALR inhibits C1QA/C1QB/C1QC.
- IL10 indirectly inhibits NOS2.
- TGFB1/TGFB2/TGFB3 indirectly inhibits NOS2.
- ACE inhibits 129079861 [KNG]/129079863 [KNG].
- 129079861 [KNG]/129079863 [KNG] activates BDKRB2.
- BDKRB2 activates GNA11 group (GNA11, GNA14, GNA15, 129078244 [GNAQ]).
- GNA11 group indirectly activates PLCB2 group (PLCB2, PLCB3, PLCB4, PLCB1).
- GNAI1 group (GNAI1, GNAI3, GNAI2, GNAO1) indirectly activates PLCB2 group.
- GNAS/GNAL/129070597 [GNAS] indirectly activates ADCY1.
- PIK3R3 group (PIK3R3, PIK3R1, PIK3R2, PIK3CD, PIK3CA, PIK3CB) activates AKT1/AKT3/AKT2 via Phosphatidylinositol-3,4,5-trisphosphate.
- FASLG activates FAS.
- FAS activates FADD.
- FADD activates CASP8.
- FADD binds CFLAR.
- CFLAR inhibits CASP8.
- TNFRSF1A indirectly activates FADD.
- The complex of TGFBR1 + TGFBR2 activates SMAD2 by phosphorylation.
- SMAD2 induces expression of SERPINE1.
- FAS indirectly activates CASP8.
- CASP8 indirectly activates NFKBIA.
- NFKB1/RELA induces expression of IL2.
- The complex of 129071919 [TRAV]/129071926 [TRAV] + CD247 group (CD247, 129086044 [CD3D], 129086043 [CD3E], 129085841 [CD3G]) indirectly activates CASP8.

[Genes]
- IL2 (129061444): interleukin-2 [K05429]
- C3 (129061553): complement C3 [K03990]
- TLR2 (129061625): toll-like receptor 2 [K10159]
- IL10 (129062079): interleukin-10 [K05443]
- CALR (129062532): calreticulin [K08057]
- GNAI1 (129063302): guanine nucleotide-binding protein G(i) subunit alpha-1 [K04630]
- IL6 (129063428): interleukin-6 [K05405]
- GNAI3 (129063882): guanine nucleotide-binding protein G(i) subunit alpha-3 [K04630]
- PLCB2 (129064066): 1-phosphatidylinositol 4,5-bisphosphate phosphodiesterase beta-2 [K05858; EC 3.1.4.11]
- IKBKB (129064790): inhibitor of nuclear factor kappa-B kinase subunit beta isoform X1 [K07209; EC 2.7.11.10]
- PPP2CB (129064836): serine/threonine-protein phosphatase 2A catalytic subunit beta isoform [K04382; EC 3.1.3.16]
- MAPK9 (129065007): mitogen-activated protein kinase 9 isoform X1 [K04440; EC 2.7.11.24]
- BDKRB2 (129065694): B2 bradykinin receptor [K03916]
- TGFB3 (129065729): transforming growth factor beta-3 proprotein [K13377]
- FOS (129065732): protein c-Fos [K04379]
- AKT1 (129066231): RAC-alpha serine/threonine-protein kinase [K04456; EC 2.7.11.1]
- IL12B (129066360): interleukin-12 subunit beta [K05425]
- PPP2R2B (129066572): serine/threonine-protein phosphatase 2A 55 kDa regulatory subunit B beta isoform [K04354]
- PPP2CA (129066683): serine/threonine-protein phosphatase 2A catalytic subunit alpha isoform [K04382; EC 3.1.3.16]
- TNF (129066972): tumor necrosis factor [K03156]
- MAPK14 (129067412): mitogen-activated protein kinase 14 isoform X1 [K04441; EC 2.7.11.24]
- MAPK13 (129067413): mitogen-activated protein kinase 13 [K04441; EC 2.7.11.24]
- IFNGR1 (129067802): interferon gamma receptor 1 isoform X1 [K05132]
- GNAO1 (129068222): guanine nucleotide-binding protein G(o) subunit alpha isoform X1 [K04534]
- MAPK12 (129068299): mitogen-activated protein kinase 12 [K04441; EC 2.7.11.24]
- MAPK11 (129068300): mitogen-activated protein kinase 11 [K04441; EC 2.7.11.24]
- FADD (129068522): FAS-associated death domain protein [K02373]
- RELA (129068571): transcription factor p65 [K04735]
- PLCB3 (129068613): 1-phosphatidylinositol 4,5-bisphosphate phosphodiesterase beta-3 [K05858; EC 3.1.4.11]
- MAP2K4 (129068797): dual specificity mitogen-activated protein kinase kinase 4 isoform X1 [K04430; EC 2.7.12.2]
- ADCY1 (129068928): adenylate cyclase type 1 [K08041; EC 4.6.1.1]
- C1QA (129068973): complement C1q subcomponent subunit A [K03986]
- C1QC (129068974): complement C1q subcomponent subunit C [K03988]
- C1QB (129069156): complement C1q subcomponent subunit B [K03987]
- PIK3R3 (129069407): phosphatidylinositol 3-kinase regulatory subunit gamma isoform X1 [K02649]
- MAPK8 (129069687): mitogen-activated protein kinase 8 isoform X1 [K04440; EC 2.7.11.24]
- FAS (129069755): tumor necrosis factor receptor superfamily member 6 [K04390]
- 129070257: C-C motif chemokine 2-like [K14624]
- NOS2 (129070278): nitric oxide synthase, inducible isoform X1 [K13241; EC 1.14.13.39]
- GNAS (129070595): guanine nucleotide-binding protein G(s) subunit alpha isoforms XLas isoform X1 [K04632]
- 129070597: neuroendocrine secretory protein 55-like [K04632]
- JUN (129070771): transcription factor Jun [K04448]
- PLCB4 (129070855): 1-phosphatidylinositol 4,5-bisphosphate phosphodiesterase beta-4 isoform X1 [K05858; EC 3.1.4.11]
- PLCB1 (129070857): 1-phosphatidylinositol 4,5-bisphosphate phosphodiesterase beta-1 isoform X1 [K05858; EC 3.1.4.11]
- TNFRSF1A (129071418): tumor necrosis factor receptor superfamily member 1A [K03158]
- 129071502: C-C motif chemokine 3-like [K05408]
- ACE (129071531): angiotensin-converting enzyme isoform X1 [K01283; EC 3.4.15.1]
- 129071919: T cell receptor alpha chain V region [K10784]
- 129071926: T cell receptor alpha chain V region [K10784]
- IL1B (129072126): interleukin-1 beta [K04519]
- IFNGR2 (129072512): interferon gamma receptor 2 [K05133]
- TGFB2 (129072973): transforming growth factor beta-2 proprotein isoform X1 [K13376]
- AKT3 (129073033): RAC-gamma serine/threonine-protein kinase [K04456; EC 2.7.11.1]
- IL12A (129073129): LOW QUALITY PROTEIN: interleukin-12 subunit alpha [K05406]
- GNA15 (129074287): guanine nucleotide-binding protein subunit alpha-15 [K04637]
- GNA11 (129074308): guanine nucleotide-binding protein subunit alpha-11 [K04635]
- IRAK1 (129074364): interleukin-1 receptor-associated kinase 1 isoform X1 [K04730; EC 2.7.11.1]
- IKBKG (129074378): NF-kappa-B essential modulator [K07210]
- PIK3R1 (129074590): phosphatidylinositol 3-kinase regulatory subunit alpha isoform X1 [K02649]
- PIK3R2 (129074969): phosphatidylinositol 3-kinase regulatory subunit beta [K02649]
- PPP2R2A (129075024): serine/threonine-protein phosphatase 2A 55 kDa regulatory subunit B alpha isoform isoform X1 [K04354]
- PIK3CD (129075675): phosphatidylinositol 4,5-bisphosphate 3-kinase catalytic subunit delta isoform isoform X1 [K00922; EC 2.7.1.153]
- IFNG (129076046): interferon gamma [K04687]
- PIK3CA (129076577): phosphatidylinositol 4,5-bisphosphate 3-kinase catalytic subunit alpha isoform [K00922; EC 2.7.1.153]
- AKT2 (129076641): RAC-beta serine/threonine-protein kinase [K04456; EC 2.7.11.1]
- TGFB1 (129076675): transforming growth factor beta-1 proprotein [K13375]
- CHUK (129077110): inhibitor of nuclear factor kappa-B kinase subunit alpha isoform X1 [K04467; EC 2.7.11.10]
- TLR6 (129077578): toll-like receptor 6 [K10169]
- PPP2R2C (129077675): protein phosphatase 2, regulatory subunit B, gamma isoform X1 [K04354]
- MAPK3 (129078069): mitogen-activated protein kinase 3 [K04371; EC 2.7.11.24]
- TICAM1 (129078173): TIR domain-containing adapter molecule 1 [K05842]
- 129078244: guanine nucleotide-binding protein G(q) subunit alpha [K04634]
- GNA14 (129078245): guanine nucleotide-binding protein subunit alpha-14 [K04636]
- IFNB1 (129078454): interferon beta [K05415]
- SMAD2 (129078704): mothers against decapentaplegic homolog 2 [K04500]
- TLR4 (129079317): toll-like receptor 4 [K10160]
- TGFBR1 (129079398): TGF-beta receptor type-1 [K04674; EC 2.7.11.30]
- PPP2R2D (129079776): serine/threonine-protein phosphatase 2A 55 kDa regulatory subunit B delta isoform isoform X1 [K04354]
- 129079861: kininogen-2-like isoform X1 [K03898]
- 129079863: kininogen-1-like isoform X1 [K03898]
- CFLAR (129080428): CASP8 and FADD-like apoptosis regulator isoform X1 [K04724]
- TRAF6 (129080456): TNF receptor-associated factor 6 [K03175; EC 2.3.2.27]
- CASP8 (129080711): caspase-8 [K04398; EC 3.4.22.61]
- PPP2R1A (129081552): serine/threonine-protein phosphatase 2A 65 kDa regulatory subunit A alpha isoform [K03456]
- GNAL (129081669): guanine nucleotide-binding protein G(olf) subunit alpha isoform X1 [K04633]
- FASLG (129081899): tumor necrosis factor ligand superfamily member 6 [K04389]
- CD247 (129081941): T-cell surface glycoprotein CD3 zeta chain [K06453]
- NFKBIA (129082066): NF-kappa-B inhibitor alpha [K04734]
- SERPINE1 (129083449): plasminogen activator inhibitor 1 [K03982]
- CXCL8 (129083830): interleukin-8 [K10030]
- IRAK4 (129084910): interleukin-1 receptor-associated kinase 4 [K04733; EC 2.7.11.1]
- NFKB1 (129085322): nuclear factor NF-kappa-B p105 subunit isoform X1 [K02580]
- MAPK10 (129085376): mitogen-activated protein kinase 10 isoform X1 [K04440; EC 2.7.11.24]
- 129085841: T-cell surface glycoprotein CD3 gamma chain [K06452]
- PPP2R1B (129086002): serine/threonine-protein phosphatase 2A 65 kDa regulatory subunit A beta isoform isoform X1 [K03456]
- 129086043: T-cell surface glycoprotein CD3 epsilon chain [K06451]
- 129086044: T-cell surface glycoprotein CD3 delta chain [K06450]
- MAPK1 (129086248): mitogen-activated protein kinase 1 [K04371; EC 2.7.11.24]
- CCL5 (129086459): C-C motif chemokine 5 [K12499]
- 129086597: C-C motif chemokine 3-like [K05408]
- 129086598: C-C motif chemokine 3-like [K05408]
- TLR9 (129087671): toll-like receptor 9 [K10161]
- GNAI2 (129087786): guanine nucleotide-binding protein G(i) subunit alpha-2 [K04630]
- MYD88 (129088050): myeloid differentiation primary response protein MyD88 [K04729]
- TGFBR2 (129088202): TGF-beta receptor type-2 [K04388; EC 2.7.11.30]
- PIK3CB (129088291): phosphatidylinositol 4,5-bisphosphate 3-kinase catalytic subunit beta isoform [K00922; EC 2.7.1.153]

[Compounds on the reference map, across all species]
L-Arginine; Calcium cation; Nitric oxide; 3',5'-Cyclic AMP; D-myo-Inositol 1,4,5-trisphosphate; Phosphatidylinositol-3,4,5-trisphosphate

[Diseases]
- Chagas disease (H00358)

[Related pathways]
- Arginine and proline metabolism; Calcium signaling pathway; Phosphatidylinositol signaling system; Apoptosis; TGF-beta signaling pathway; Complement and coagulation cascades; Toll-like receptor signaling pathway; Leukocyte transendothelial migration
